Pathway: Proteasome - Methanocaldococcus fervens
KEGG pathway mfe03050
Organism: Methanocaldococcus fervens (Prokaryotes > Archaea > Methanobacteriota > Methanocaldococcus)
Genes are placed on KEGG's reference pathway by orthology. The organism may not use every step.
Class: Genetic Information Processing > Folding, sorting and degradation

Genes
Mefer_0150: 26S proteasome subunit P45 family [K03420]
Mefer_1376: proteasome endopeptidase complex, alpha subunit [K03432; EC 3.4.25.1]
Mefer_0382: proteasome endopeptidase complex, beta subunit [K03433; EC 3.4.25.1]
